# RNA processing > RNA 5'-end capping > mRNA capping enzyme

Organism: Spirodela polyrhiza
Source: MapMan bin assignment (PLAZA 5.0)

Genes assigned to this bin (1):
- Spipo6G0048800

Identifier: 16.1.1
Parent bin: RNA processing > RNA 5'-end capping
